CDP-diacylglycerol biosynthesis in Vibrio chagasii

Class: Phospholipid metabolism. Proteins placed by automatic annotation (unreviewed entries).

Sub-pathway: CDP-diacylglycerol from sn-glycerol 3-phosphate
Step 1 of 3: glycerol-3-phosphate 1-O-acyltransferase (EC 2.3.1.15). Genes: plsB (BTO10_22925, A0A2S7V2F6)
  sn-glycerol 3-phosphate + an acyl-CoA = a 1-acyl-sn-glycero-3-phosphate + CoA [RHEA:15325]
Step 2 of 3: 1-acylglycerol-3-phosphate O-acyltransferase (EC 2.3.1.51). Genes: BTO10_22585 (A0A2S7V178), BTO10_09670 (A0A2S7VCM4)
  a 1-acyl-sn-glycero-3-phosphate + an acyl-CoA = a 1,2-diacyl-sn-glycero-3-phosphate + CoA [RHEA:19709]
Step 3 of 3: phosphatidate cytidylyltransferase (EC 2.7.7.41). Genes: BTO10_18225 (A0A2S7VGF8)
  a 1,2-diacyl-sn-glycero-3-phosphate + CTP + H(+) = a CDP-1,2-diacyl-sn-glycerol + diphosphate [RHEA:16229]
